Organism: Calypte anna. Proteins placed by automatic annotation (unreviewed entries).

Member: 3-hydroxyisobutyrate dehydrogenase (EC 1.1.1.31). Genes: N300_01078 (A0A091I184)
  3-hydroxy-2-methylpropanoate + NAD(+) = 2-methyl-3-oxopropanoate + NADH + H(+) [RHEA:17681]
Member: 3-hydroxyisobutyryl-CoA hydrolase (EC 3.1.2.4). Genes: N300_13544 (A0A091I746)
  3-hydroxy-2-methylpropanoyl-CoA + H2O = 3-hydroxy-2-methylpropanoate + CoA + H(+) [RHEA:20888]

Pathway: L-valine degradation (amino-acid degradation) in Calypte anna.
